# Chromatin organisation > post-translational histone modification > histone methylation > lysine methylation > class-I histone methyltransferase activities

Organism: Oryza sativa Japonica Group
Source: MapMan bin assignment (MapMan store resource 541)

Chromatin organisation > post-translational histone modification > histone methylation > lysine methylation > class-I histone methyltransferase activities > PRC2 histone methylation complex (21):
- LOC4333540 (histone-binding protein MSI1 homolog)
- LOC9271694 (polycomb group protein FIE1-like)
- LOC4352406 (VIN3-like protein 1)
- LOC4324674 (uncharacterized protein At1g51745)
- LOC4324315 (protein BLISTER)
- LOC4335036 (polycomb group protein EMF2A-like)
- LOC4324480 (2-oxoglutarate and iron-dependent oxygenase domain-containing protein CP2)
- LOC4340748 (histone-lysine N-methyltransferase CLF-like)
- LOC4346674 (polycomb group protein EMF2B-like)
- LOC4344620 (polycomb group protein FIE1-like)
- LOC4340875 (formin-like protein 15)
- LOC4352780 (single myb histone 6)
- LOC4328327 (VIN3-like protein 2)
- LOC4324449 (single myb histone 2)
- LOC4332612 (histone-lysine N-methyltransferase EZ1-like)
- LOC9272272 (uncharacterized protein At1g51745)
- LOC4344961 (VIN3-like protein 2)
- LOC_Os01g08570
- LOC4330429 (uncharacterized protein At1g51745)
- LOC4342530 (protein ANTAGONIST OF LIKE HETEROCHROMATIN PROTEIN 1)
- LOC4337793 (VIN3-like protein 1)

Identifier: 12.3.1.1.2
Parent bin: Chromatin organisation > post-translational histone modification > histone methylation > lysine methylation
Child terms with annotated genes: Chromatin organisation > post-translational histone modification > histone methylation > lysine methylation > class-I histone methyltransferase activities > PRC2 histone methylation complex (21)
